Organism: Oceanobacillus picturae. Proteins placed by automatic annotation (unreviewed entries).

Sub-pathway: L-ornithine and urea from L-arginine
Step 1 of 1: arginase (EC 3.5.3.1). Genes: rocF (BN988_02337, W9BBN1)
  L-arginine + H2O = urea + L-ornithine [RHEA:20569]

Pathway: urea cycle (nitrogen metabolism) in Oceanobacillus picturae.
